Protein lipoylation via exogenous pathway in Mangrovibacterium diazotrophicum

Class: Protein modification. Proteins placed by automatic annotation (unreviewed entries).

Sub-pathway: protein N(6)-(lipoyl)lysine from lipoate
Step 1 of 2: lipoate--protein ligase (EC 6.3.1.20). Genes: BC643_0336 (A0A419W3V3), BC643_2588 (A0A419W9S0)
  L-lysyl-[lipoyl-carrier protein] + (R)-lipoate + ATP = N(6)-[(R)-lipoyl]-L-lysyl-[lipoyl-carrier protein] + AMP + diphosphate + H(+) [RHEA:49288]
